Isopentenyl diphosphate biosynthesis via DXP pathway in Bartonella clarridgeiae 73

Class: Isoprenoid biosynthesis. Proteins placed by automatic annotation (unreviewed entries).

Sub-pathway: isopentenyl diphosphate from 1-deoxy-D-xylulose 5-phosphate
Step 3 of 6: 4-(cytidine 5'-diphospho)-2-C-methyl-D-erythritol kinase (EC 2.7.1.148). Genes: ipk (BARCL_1042, E6YIN5)
  4-CDP-2-C-methyl-D-erythritol + ATP = 4-CDP-2-C-methyl-D-erythritol 2-phosphate + ADP + H(+) [RHEA:18437]
Step 4 of 6: 2-C-methyl-D-erythritol 2,4-cyclodiphosphate synthase (EC 4.6.1.12); 2-C-methyl-D-erythritol 4-phosphate cytidylyltransferase (EC 2.7.7.60). Genes: ispDF (BARCL_0600, E6YHE3)
  4-CDP-2-C-methyl-D-erythritol 2-phosphate = 2-C-methyl-D-erythritol 2,4-cyclic diphosphate + CMP [RHEA:23864]
  2-C-methyl-D-erythritol 4-phosphate + CTP + H(+) = 4-CDP-2-C-methyl-D-erythritol + diphosphate [RHEA:13429]
Step 5 of 6: (E)-4-hydroxy-3-methylbut-2-enyl-diphosphate synthase (flavodoxin) (EC 1.17.7.3). Genes: gcpE (BARCL_1260, E6YJ94)
  (2E)-4-hydroxy-3-methylbut-2-enyl diphosphate + oxidized [flavodoxin] + H2O + 2 H(+) = 2-C-methyl-D-erythritol 2,4-cyclic diphosphate + reduced [flavodoxin] [RHEA:43604]
Step 6 of 6: 4-hydroxy-3-methylbut-2-enyl diphosphate reductase (EC 1.17.7.4). Genes: lytB (BARCL_0358, E6YGQ1)
  isopentenyl diphosphate + 2 oxidized [2Fe-2S]-[ferredoxin] + H2O = (2E)-4-hydroxy-3-methylbut-2-enyl diphosphate + 2 reduced [2Fe-2S]-[ferredoxin] + 2 H(+) [RHEA:24488]
  dimethylallyl diphosphate + 2 oxidized [2Fe-2S]-[ferredoxin] + H2O = (2E)-4-hydroxy-3-methylbut-2-enyl diphosphate + 2 reduced [2Fe-2S]-[ferredoxin] + 2 H(+) [RHEA:24825]
